A KEGG organism pathway
Organism: Alnus glutinosa (common alder) (Eukaryotes > Plants > Eudicots > Birch family)
Genes are placed on KEGG's reference pathway by orthology. The organism may not use every step.

## Reactions
  Dimethylallyl diphosphate + tRNA => tRNA containing 6-isopentenyladenosine. Dimethylallyl diphosphate + tRNA adenine <=> Diphosphate + tRNA containing 6-isopentenyladenosine (R01122, EC 2.5.1.75). Catalysed by tRNA dimethylallyltransferase: 133874911, 133876970.
  UDP-glucose + cis-Zeatin => O-beta-D-Glucopyranosyl-cis-zeatin + UDP. UDP-glucose + cis-Zeatin <=> UDP + O-beta-D-Glucopyranosyl-cis-zeatin (R07260, EC 2.4.1.215). Catalysed by cis-zeatin O-glucosyltransferase: 133873863, 133874345.
  Dimethylallyl diphosphate + AMP => N6-(delta2-Isopentenyl)-adenosine 5'-monophosphate. Dimethylallyl diphosphate + AMP <=> Diphosphate + N6-(delta2-Isopentenyl)-adenosine 5'-monophosphate (R04038, EC 2.5.1.27). Catalysed by adenylate dimethylallyltransferase (cytokinin synthase): 133852048, 133865489, 133881999.
  N6-(delta2-Isopentenyl)-adenosine 5'-monophosphate => trans-Zeatin riboside monophosphate. N6-(delta2-Isopentenyl)-adenosine 5'-monophosphate + [Reduced NADPH---hemoprotein reductase] + Oxygen <=> trans-Zeatin riboside monophosphate + [Oxidized NADPH---hemoprotein reductase] + H2O (R08055). Catalysed by cytokinin trans-hydroxylase: 133860878.
  Dihydrozeatin + UDP-glucose => UDP + Dihydrozeatin-O-glucoside. Dihydrozeatin + UDP-glucose <=> Dihydrozeatin-O-glucoside + UDP (R08076, EC 2.4.1.-). Catalysed by UDP-glucosyltransferase 73C: 133872417, 133873045, 133873522, 133873523, 133873674, 133873833, 133873911, 133874095, 133879690, 133880700, 133880702.
  N6-(Delta2-Isopentenyl)-adenine => 3-Methyl-2-butenal + Adenine. N6-(Delta2-Isopentenyl)-adenine + H2O + Acceptor <=> Adenine + 3-Methyl-2-butenal + Reduced acceptor (R05708, EC 1.5.99.12). Catalysed by cytokinin dehydrogenase: 133857465, 133857599, 133857906, 133857920, 133858104, 133865959, 133870446, 133872428, 133873951, 133880193.
  Dimethylallyl diphosphate + ATP => Isopentenyladenosine-5'-triphosphate. Dimethylallyl diphosphate + ATP <=> Isopentenyladenosine-5'-triphosphate + Diphosphate (R08051, EC 2.5.1.112). Catalysed by adenylate dimethylallyltransferase (cytokinin synthase): 133852048, 133865489, 133881999.
  Isopentenyladenosine-5'-triphosphate => trans-Zeatin riboside triphosphate. Isopentenyladenosine-5'-triphosphate + [Reduced NADPH---hemoprotein reductase] + Oxygen <=> trans-Zeatin riboside triphosphate + [Oxidized NADPH---hemoprotein reductase] + H2O (R08053). Catalysed by cytokinin trans-hydroxylase: 133860878.
  Isopentenyladenosine-5'-diphosphate => trans-Zeatin riboside diphosphate. Isopentenyladenosine-5'-diphosphate + [Reduced NADPH---hemoprotein reductase] + Oxygen <=> trans-Zeatin riboside diphosphate + [Oxidized NADPH---hemoprotein reductase] + H2O (R08054). Catalysed by cytokinin trans-hydroxylase: 133860878.
  Dimethylallyl diphosphate + ADP => Isopentenyladenosine-5'-diphosphate. Dimethylallyl diphosphate + ADP <=> Isopentenyladenosine-5'-diphosphate + Diphosphate (R08052, EC 2.5.1.112). Catalysed by adenylate dimethylallyltransferase (cytokinin synthase): 133852048, 133865489, 133881999.

Name of this pathway: Zeatin biosynthesis - Alnus glutinosa (common alder)
KEGG pathway aglu00908
Class: Metabolism > Metabolism of terpenoids and polyketides

Zeatin is a member of the cytokinin family, a class of phytohormones involved in various processes of growth and development in plants. Most abundant cytokinins are adenine-type, where the N6 position of adenine is substituted with an isoprenoid, such as in zeatin, or an aromatic side chain, such as in kinetin. Zeatin can be synthesized in two different pathways: the tRNA pathway and the AMP pathway. In the tRNA pathway zeatin is a recycled product of isopentenylated tRNAs. In the AMP pathway zeatin is synthesized from an isopentenyl donor, dimethylallyl diphosphate (DMAPP), and AMP, ADP, or ATP by isopentenyltransferases. After synthesis cytokinins can be glucosylated.
